Bacteriochlorophyll biosynthesis in Myxacorys almedinensis A

Class: Porphyrin-containing compound metabolism. Proteins placed by automatic annotation (unreviewed entries).

Member: ferredoxin:protochlorophyllide reductase (ATP-dependent) (EC 1.3.7.7). Genes: chlB (GS601_17615, A0A8J8CP41)
  chlorophyllide a + oxidized 2[4Fe-4S]-[ferredoxin] + 2 ADP + 2 phosphate = protochlorophyllide a + reduced 2[4Fe-4S]-[ferredoxin] + 2 ATP + 2 H2O [RHEA:28202]
